EMBL GEMs Mycobacterium noviomagense DSM 45145: Polyprenyl Metabolism
Organism: Mycobacterium noviomagense DSM 45145
4 reactions and 1 gene.
The model file names no subsystems; reactions are grouped by the subsystem or pathway that their identifiers have in BiGG, VMH, KEGG or MetaCyc, so a group may be only a fragment of its pathway.

reaction | equation | compartment | EC | gene rule | PMID
DCPDPS | Farnesyl diphosphate + 7 Isopentenyl diphosphate → 7 Diphosphate + (E,E,E,E,E,E,E,Z,Z) Decaprenyl diphosphate | cytosol | - | - | -
UDPDPS2 | Isopentenyl diphosphate + (E,E,E,E,E,E,E,Z,Z) Decaprenyl diphosphate → Diphosphate + Undecaprenyl diphosphate | cytosol | - | WP_083084633.1 | -
DPPS: Decaprenyl synthase | Farnesyl diphosphate + 7 Isopentenyl diphosphate → 7 Diphosphate + All trans Decaprenyl diphosphate | cytosol | 2.5.1.91 | - | -
UDPDPS: Undecaprenyl-diphosphate synthase | Isopentenyl diphosphate + All trans Decaprenyl diphosphate → Diphosphate + Undecaprenyl diphosphate | cytosol | - | WP_083084633.1 | -